Protein lipoylation via exogenous pathway in Treponema denticola ATCC 35405

Class: Protein modification. Proteins placed by automatic annotation (unreviewed entries).

Sub-pathway: protein N(6)-(lipoyl)lysine from lipoate
Step 1 of 2: lipoate--protein ligase (EC 6.3.1.20). Genes: TDE_2647 (Q73JC8), TDE_1551 (Q73MF7)
  L-lysyl-[lipoyl-carrier protein] + (R)-lipoate + ATP = N(6)-[(R)-lipoyl]-L-lysyl-[lipoyl-carrier protein] + AMP + diphosphate + H(+) [RHEA:49288]
